Entner-Doudoroff pathway in Marinomonas profundimaris

Class: Carbohydrate metabolism. Proteins placed by automatic annotation (unreviewed entries).

Member: phosphogluconate dehydratase (EC 4.2.1.12). Genes: edd (D104_14815, W1RNM0)
  6-phospho-D-gluconate = 2-dehydro-3-deoxy-6-phospho-D-gluconate + H2O [RHEA:17277]
